# Coenzyme metabolism > biotin biosynthesis > biotin synthase

Organism: Aquilegia oxysepala
Source: MapMan bin assignment (PLAZA 5.0)

Genes assigned to this bin (1):
- Aqoxy2G04109

Identifier: 7.6.3
Parent bin: Coenzyme metabolism > biotin biosynthesis
